L-methionine biosynthesis via de novo pathway in Dolichospermum compactum NIES-806

Class: Amino-acid biosynthesis. Proteins placed by automatic annotation (unreviewed entries).

Sub-pathway: L-homoserine from L-aspartate
Step 1 of 3: aspartate kinase (EC 2.7.2.4). Genes: NIES806_41690 (A0A1Z4V8S6)
  L-aspartate + ATP = 4-phospho-L-aspartate + ADP [RHEA:23776]
Step 2 of 3: aspartate-semialdehyde dehydrogenase (EC 1.2.1.11). Genes: asd (NIES806_13590, A0A1Z4V1A5)
  L-aspartate 4-semialdehyde + phosphate + NADP(+) = 4-phospho-L-aspartate + NADPH + H(+) [RHEA:24284]
Step 3 of 3: homoserine dehydrogenase (EC 1.1.1.3). Genes: NIES806_07440 (A0A1Z4UZE0)
  L-homoserine + NADP(+) = L-aspartate 4-semialdehyde + NADPH + H(+) [RHEA:15761]

Sub-pathway: L-methionine from L-homocysteine (MetH route)
Step 1 of 1: methionine synthase (EC 2.1.1.13). Genes: NIES806_13710 (A0A1Z4V0U6)
  (6S)-5-methyl-5,6,7,8-tetrahydrofolate + L-homocysteine = (6S)-5,6,7,8-tetrahydrofolate + L-methionine [RHEA:11172]

Sub-pathway: O-acetyl-L-homoserine from L-homoserine
Step 1 of 1: homoserine O-acetyltransferase (EC 2.3.1.31). Genes: metXA (NIES806_43570, A0A1Z4V9Q1)
  L-homoserine + acetyl-CoA = O-acetyl-L-homoserine + CoA [RHEA:13701]
